Heparan sulfate biosynthesis in Caenorhabditis tropicalis

Class: Glycan metabolism. Proteins placed by automatic annotation (unreviewed entries).

Member: protein xylosyltransferase (EC 2.4.2.26). Genes: A0A1I7TYM1
  L-seryl-[protein] + UDP-alpha-D-xylose = 3-O-(beta-D-xylosyl)-L-seryl-[protein] + UDP + H(+) [RHEA:50192]
Other members. Genes: A0A1I7TVG8
